Organism: Nicotiana attenuata. Proteins placed by automatic annotation (unreviewed entries).

Member: protochlorophyllide reductase (EC 1.3.1.33). Genes: POR1_0 (A4A49_37298, A0A1J6J468), POR1_1 (A4A49_39085, A0A1J6JSD8), PORA (A4A49_14608, A0A314KWL9)
  chlorophyllide a + NADP(+) = protochlorophyllide a + NADPH + H(+) [RHEA:11132]
Member: magnesium chelatase (EC 6.6.1.1). Genes: CHLI (A4A49_09190, A0A1J6IK07), CHLD (A4A49_32557, A0A1J6KJI6)
  protoporphyrin IX + Mg(2+) + ATP + H2O = Mg-protoporphyrin IX + ADP + phosphate + 3 H(+) [RHEA:13961]
Member: glutamate-1-semialdehyde 2,1-aminomutase (EC 5.4.3.8). Genes: GSA_1 (A4A49_26537, A0A314KHG5), GSA_0 (A4A49_29420, A0A314KW39)
  (S)-4-amino-5-oxopentanoate = 5-aminolevulinate [RHEA:14265]
Member: magnesium-protoporphyrin IX monomethyl ester (oxidative) cyclase (EC 1.14.13.81). Genes: CRD1 (A4A49_38146, A0A314L3X1)
  Mg-protoporphyrin IX 13-monomethyl ester + 3 NADPH + 3 O2 + 2 H(+) = 3,8-divinyl protochlorophyllide a + 3 NADP(+) + 5 H2O [RHEA:33235]
Member: 3,8-divinyl protochlorophyllide a 8-vinyl-reductase (NADPH) (EC 1.3.1.75). Genes: DVR_1 (A4A49_32590, A0A1J6IIW6)
  protochlorophyllide a + NADP(+) = 3,8-divinyl protochlorophyllide a + NADPH + H(+) [RHEA:48884]
Other members. Genes: MgPC (A1BQW2), IPP2_0 (A4A49_57607, A0A1J6IFE7), IPP2_1 (A4A49_61317, A0A1J6J6N6)

Pathway: chlorophyll biosynthesis (porphyrin-containing compound metabolism) in Nicotiana attenuata.
